Organism: Galdieria sulphuraria
Source: MapMan bin assignment (Mercator4 X4, Ensembl Plants 39)

Genes assigned to this bin (3):
- Gasu_07330 (cytochrome-b5 reductase)
- Gasu_44480 (cytochrome-b5 reductase)
- Gasu_53720 (cytochrome-b5 reductase)

MapMan bin: Enzyme classification > EC_1 oxidoreductases > EC_1 > 6 oxidoreductase acting on NADH or NADPH
Identifier: 50.1.6
Parent bin: Enzyme classification > EC_1 oxidoreductases
